AGORA2 Paeniclostridium sordellii R32977: Vitamin B6 metabolism
Organism: Paeniclostridium sordellii R32977
5 reactions and 3 genes.
Reactions are grouped by the subsystem they have in other AGORA2 strains.

- D-Erythrose 4-phosphate + H2O + NAD+ <=> 4-Phospho-D-erythronate + 2 H+ + NADH in the cytoplasm. Erythrose 4-phosphate dehydrogenase (EC 1.2.1.72), encoded by Paeniclostridium_sordellii_R32977__.RAST.CDS.2770 or Paeniclostridium_sordellii_R32977__.RAST.CDS.302.
- Glyceraldehyde 3-phosphate + L-glutamine + D-ribulose 5-phosphate(2-) => L-glutamate + 3 H2O + H+ + phosphate + Pyridoxal 5-phosphate in the cytoplasm. Pyridoxine biosynthesis glutamine amidotransferase (EC 2.4.2.-), no gene assigned.
- ATP + Pyridoxamine => ADP + H+ + Pyridoxamine 5-phosphate in the cytoplasm. Pyridoxamine Kinase (EC 2.7.1.35), encoded by Paeniclostridium_sordellii_R32977__.RAST.CDS.254.
- ATP + Pyridoxal => ADP + H+ + Pyridoxal 5-phosphate in the cytoplasm. Pyridoxal Kinase (EC 2.7.1.35), encoded by Paeniclostridium_sordellii_R32977__.RAST.CDS.254.
- ATP + Pyridoxine => ADP + H+ + Pyridoxine 5-phosphate in the cytoplasm. Pyridoxine Kinase (EC 2.7.1.35), encoded by Paeniclostridium_sordellii_R32977__.RAST.CDS.254.

Genes: Paeniclostridium_sordellii_R32977__.RAST.CDS.2770, Paeniclostridium_sordellii_R32977__.RAST.CDS.302, Paeniclostridium_sordellii_R32977__.RAST.CDS.254